A KEGG organism pathway
Organism: Conexivisphaera calida (Prokaryotes > Archaea > Nitrososphaerota > Conexivisphaera)
Derived from the reference map by orthology, which does not show that the pathway is active here.

Interactions and regulation (reference wiring, genes placed by orthology):
  Molybdate/Tungstate is linked to the complex of NAS2_0006 [wtpC] + NAS2_0005 [wtpB] + NAS2_0004 [wtpA] (relation type not given).
  L-Valine/L-Leucine/L-Isoleucine is linked to the complex of NAS2_1144 [livF]/NAS2_1180 [livF] + NAS2_1145 [livG]/NAS2_1181 [livG] + NAS2_1146 [livM]/NAS2_1178 [livM] + NAS2_1147 [livH]/NAS2_1179 [livH] + NAS2_1148 [livK]/NAS2_1177 [livK] (relation type not given).
  Biotin is linked to the complex of NAS2_0188 [ecfT]/NAS2_0862 [ecfT] + NAS2_0186 [ecfA1] (relation type not given).

Genes:
  NAS2_0004: Tungstate ABC transporter, periplasmic substrate-binding protein WtpA [K15495]
  NAS2_0005: Tungstate ABC transporter, permease protein WtpB [K15496]
  NAS2_0006: ABC transporter ATP-binding protein [K15497; EC 7.3.2.5, 7.3.2.6]
  NAS2_1148: Branched-chain amino acid ABC transporter, amino acid-binding protein [K01999]
  NAS2_1177: Leucine-, isoleucine-, valine-, threonine-, and alanine-binding protein [K01999]
  NAS2_1147: High-affinity branched-chain amino acid transport system permease protein LivH [K01997]
  NAS2_1179: High-affinity branched-chain amino acid transport system permease protein LivH [K01997]
  NAS2_1146: Branched-chain amino acid transport system permease protein LivM [K01998]
  NAS2_1178: Branched-chain amino acid transport system permease protein LivM [K01998]
  NAS2_1145: Branched-chain amino acid transport ATP-binding protein LivG [K01995]
  NAS2_1181: Branched-chain amino acid transport ATP-binding protein LivG [K01995]
  NAS2_1144: Branched-chain amino acid transport ATP-binding protein LivF [K01996]
  NAS2_1180: Branched-chain amino acid transport ATP-binding protein LivF [K01996]
  NAS2_0188: Transmembrane component of general energizing module of ECF transporters [K16785]
  NAS2_0862: Transmembrane component of general energizing module of ECF transporters [K16785]
  NAS2_0186: ATPase component NikO of energizing module of nickel ECF transporter [K16786; EC 7.-.-.-]

This pathway is ABC transporters - Conexivisphaera calida.
KEGG pathway ccai02010
Class: Environmental Information Processing > Membrane transport

The ATP-binding cassette (ABC) transporters form one of the largest known protein families, and are widespread in bacteria, archaea, and eukaryotes. They couple ATP hydrolysis to active transport of a wide variety of substrates such as ions, sugars, lipids, sterols, peptides, proteins, and drugs. The structure of a prokaryotic ABC transporter usually consists of three components; typically two integral membrane proteins each having six transmembrane segments, two peripheral proteins that bind and hydrolyze ATP, and a periplasmic (or lipoprotein) substrate-binding protein. Many of the genes for the three components form operons as in fact observed in many bacterial and archaeal genomes. On the other hand, in a typical eukaryotic ABC transporter, the membrane spanning protein and the ATP-binding protein are fused, forming a multi-domain protein with the membrane-spanning domain (MSD) and the nucleotide-binding domain (NBD).
